Organism: Hyaloscypha variabilis F. Proteins placed by automatic annotation (unreviewed entries).

Other members. Genes: L207DRAFT_585900 (A0A2J6RGB9)

Pathway: S-adenosylmethioninamine biosynthesis (amine and polyamine biosynthesis) in Hyaloscypha variabilis F.
